Organism: Acer truncatum
Source: MapMan bin assignment (PLAZA 5.0)

Genes assigned to this bin (1):
- Atru.chr11.243

MapMan bin: RNA biosynthesis > RNA polymerase II-dependent transcription > transcription elongation > ELONGATOR transcription elongation complex > component ELP2
Identifier: 15.3.5.2.2
Parent bin: RNA biosynthesis > RNA polymerase II-dependent transcription > transcription elongation > ELONGATOR transcription elongation complex
